# Bacterial chemotaxis - Tumebacillus avium
KEGG pathway tum02030
Organism: Tumebacillus avium (Prokaryotes > Bacteria > Bacilli > Tumebacillus)
Projected from a reference pathway through KEGG orthologs, so not all of it need apply to this organism.
Class: Cellular Processes > Cell motility

Interactions and regulation (reference wiring, genes placed by orthology)
* Key: -> activation, -| inhibition, => induced expression, =| repressed expression, --- binding, -+- dissociation, ..> indirect effect, -/- lost interaction, ... state change.
* CBW65_17050 [cheA] -> CBW65_17000 [cheY]; CBW65_17045 [cheB]/CBW65_19875 [cheBR] (phosphorylation)
* CBW65_17045 [cheB]/CBW65_19875 [cheBR] -> CBW65_05730 [mcp] group (CBW65_05730 [mcp], CBW65_05780 [mcp], CBW65_10840 [mcp], CBW65_20410 [mcp], CBW65_16315 [mcp], CBW65_20990 [mcp], CBW65_11785 [mcp], CBW65_11790 [mcp], CBW65_21145 [mcp], CBW65_21190 [mcp], CBW65_03095 [mcp], CBW65_13395 [mcp], CBW65_00040 [mcp], CBW65_23745 [mcp]) (demethylation, inhibition)
* CBW65_05730 [mcp] group -> the complex of CBW65_17055 [cheW] + CBW65_17050 [cheA]
* CBW65_17000 [cheY] ..> the complex of CBW65_16995 [fliN] + CBW65_16990 [fliM] + CBW65_16935 [fliG]
* CBW65_17000 [cheY] -+- CBW65_17060 [cheC]
* CBW65_17060 [cheC] --- CBW65_17065 [cheD]
* CBW65_17065 [cheD] -> CBW65_05730 [mcp] group
* the complex of CBW65_16995 [fliN] + CBW65_16990 [fliM] + CBW65_16935 [fliG] ..> the complex of CBW65_10565 [motA] + CBW65_10570 [motB]
* CBW65_19780 [cheR]/CBW65_19875 [cheBR] -> CBW65_05730 [mcp] group (methylation, inhibition)
* CBW65_21950 [cheX] -| CBW65_17000 [cheY] (dephosphorylation)
* CBW65_16995 [fliN] -| CBW65_17000 [cheY] (dephosphorylation)

Genes
* CBW65_05730: hypothetical protein [K03406]
* CBW65_05780: hypothetical protein [K03406]
* CBW65_10840: hypothetical protein [K03406]
* CBW65_20410: hypothetical protein [K03406]
* CBW65_16315: hypothetical protein [K03406]
* CBW65_20990: hypothetical protein [K03406]
* CBW65_11785: hypothetical protein [K03406]
* CBW65_11790: hypothetical protein [K03406]
* CBW65_21145: hypothetical protein [K03406]
* CBW65_21190: hypothetical protein [K03406]
* CBW65_03095: hypothetical protein [K03406]
* CBW65_13395: hypothetical protein [K03406]
* CBW65_00040: hypothetical protein [K03406]
* CBW65_23745: hypothetical protein [K03406]
* CBW65_17050: chemotaxis protein CheA [K03407; EC 2.7.13.3]
* CBW65_17055: chemotaxis protein CheW [K03408]
* CBW65_17000: two-component system response regulator [K03413]
* CBW65_17060: CheY-P-specific phosphatase CheC [K03410]
* CBW65_21950: hypothetical protein [K03409]
* CBW65_17045: chemotaxis response regulator protein-glutamate methylesterase [K03412; EC 3.1.1.61, 3.5.1.44]
* CBW65_19875: histidine kinase [K13924; EC 2.1.1.80, 3.1.1.61]
* CBW65_17065: chemotaxis protein CheD [K03411; EC 3.5.1.44]
* CBW65_19780: chemotaxis protein CheR [K00575; EC 2.1.1.80]
* CBW65_16935: flagellar motor switch protein FliG [K02410]
* CBW65_16990: flagellar motor switch protein FliM [K02416]
* CBW65_16995: flagellar motor switch phosphatase FliY [K02417]
* CBW65_10565: motility protein A [K02556]
* CBW65_10570: hypothetical protein [K02557]
